Model Exported from COBRA Toolbox (Chao-NNU/Pan-genome-sacle-metabolic-model-of-Aspergillus): Reactions with no subsystem (part 3 of 6)
Organism: Aspergillus coremiiformis
1201 reactions and 581 genes.

384. phosphatidylcholine 2-acylhydrolase (3.1.1.4)
   water + 1,2-diacyl-sn-glycero-3-phosphocholine => 1-O-acyl-sn-glycero-3-phosphocholine(1+) + fatty acid  (cytosol)
   Genes: KAE8353219.1

385. 1-Acyl-sn-glycero-3-phosphocholine acylhydrolase (3.1.1.5)
   1-O-acyl-sn-glycero-3-phosphocholine(1+) + water => fatty acid + sn-glycero-3-phosphocholine + H+  (cytosol)
   Genes: KAE8349303.1

386. phosphatidylcholine phosphatidohydrolase (3.1.4.4)
   water + 1,2-diacyl-sn-glycero-3-phosphocholine => choline + 2 H+ + phosphatidate  (cytosol)
   Genes: KAE8348698.1

387. (3.1.3.4)
   water + phosphatidate => 1,2-diacyl-sn-glycerol + hydrogenphosphate  (cytosol)
   Genes: KAE8356003.1

388. Phosphatidate 1 g (monounsaturated) transport
   2 H+ + phosphatidate => 0.6582 phosphatidate 1 g (monounsaturated)  (cytosol)

389. Phosphocholine 1 g (monounsaturated) transport
   1,2-diacyl-sn-glycero-3-phosphocholine => 0.7454 Phosphocholine 1 g (monounsaturated)  (cytosol)

390. phosphatidylethanolamine zwitterion transport
   phosphatidylethanolamine zwitterion => 0.7033 phosphatidylethanolamine 1 g (monounsaturated)  (cytosol)

391. 1D-myo-inositol 1-phosphate phosphohydrolase (3.1.3.25)
   water + 1D-myo-inositol 1-phosphate => myo-Inositol + hydrogenphosphate  (cytosol)
   Genes: KAE8351012.1

392. myo-Inositol:oxygen oxidoreductase (1.13.99.1)
   myo-Inositol + dioxygen => D-glucopyranuronate + water + H+  (cytosol)
   Genes: KAE8350397.1

393. 1-D-Galactosyl-myo-inositol galactohydrolase (3.2.1.22)
   D-galactopyranose + myo-Inositol <=> alpha-D-galactosyl-(1->3)-1D-myo-inositol + water  (cytosol)
   Genes: KAE8356687.1 or KAE8356244.1

394. 1-phosphatidyl-1D-myo-inositol 1 gram (monounsaturated)
   H+ + 1-phosphatidyl-1D-myo-inositol(1-) => 0.8214 1-phosphatidyl-1D-myo-inositol 1 gram (monounsaturated)  (cytosol)

395. CDP-diacylglycerol:L-serine 3-phosphatidyltransferase (2.7.8.8)
   CDP-diacylglycerol(2-) + L-serine zwitterion => CMP(2-) + H+ + 3-sn-phosphatidyl-L-serine(1-)  (cytosol)
   Genes: KAE8355296.1

396. long-chain-fatty-acid---CoA ligase (6.2.1.3)
   ATP(4-) + coenzyme A(4-) + H+ + stearate => AMP(2-) + diphosphate(3-) + stearoyl-CoA(4-)  (cytosol)
   Genes: KAE8348598.1 or KAE8349095.1

397. acyl-CoA desaturase (1.14.19.1)
   2 ferrocytochrome b5 + 2 H+ + dioxygen + stearoyl-CoA(4-) => (9Z)-oleoyl-CoA + 2 ferricytochrome b5 + 2 water  (cytosol)
   Genes: KAE8354100.1 or KAE8350460.1

398. oleoyl-CoA hydrolase (3.1.2.2|3.1.2.20)
   (9Z)-oleoyl-CoA + water => (9Z)-oleate + coenzyme A(4-)  (cytosol)
   Genes: KAE8350785.1 or KAE8355563.1 or KAE8350502.1

399. long-chain-fatty-acid---CoA ligase (6.2.1.3)
   ATP(4-) + coenzyme A(4-) + lignocerate => AMP(2-) + diphosphate(3-) + tetracosanoyl-CoA  (cytosol)
   Genes: KAE8348598.1 or KAE8349095.1

400. acyl-CoA:sphingosine N-acyltransferase (2.3.1.24)
   sphingosine(1+) + tetracosanoyl-CoA => ceramide C (C24) + coenzyme A(4-) + H+  (cytosol)
   Genes: KAE8350358.1

401. (2.4.1.80)
   ceramide C (C24) + UDP-D-glucose(2-) => beta-D-glucosyl-N-acylsphingosine 24 + H+ + UDP(3-)  (cytosol)
   Genes: KAE8352752.1 or KAE8351564.1

402. D-Glucosyl-N-acylsphingosine glucohydrolase (3.2.1.45)
   beta-D-glucosyl-N-acylsphingosine 24 + water => ceramide C (C24) + alpha-D-glucose  (cytosol)
   Genes: KAE8350728.1

403. N-Acylsphingosine amidohydrolase (3.5.1.23)
   ceramide C (C24) + water => sphingosine(1+) + lignocerate  (cytosol)
   Genes: KAE8352458.1

404. acyl-CoA:sphingosine N-acyltransferase (2.3.1.24)
   hexacosanoyl-CoA + sphingosine(1+) => ceramide C (C26) + coenzyme A(4-) + H+  (cytosol)
   Genes: KAE8350358.1

405. dihydroceramide.ferrocytochrome b5:oxygen oxidoreductase (4.5-dehydrogenating) (1.14.19.17)
   ceramide C (C26) + 2 ferrocytochrome b5 + 2 H+ + 2 dioxygen => ceramide D (C26) + 2 ferricytochrome b5 + water  (cytosol)
   Genes: KAE8353931.1

406. NADH:ferricytochrome-b5 oxidoreductase (1.6.2.2)
   2 ferricytochrome b5 + NADH(2-) <=> 2 ferrocytochrome b5 + H+ + NAD(1-)  (cytosol)
   Genes: KAE8350648.1

407. sphinganine,ferrocytochrome b5:oxygen oxidoreductase (C4-hydroxylating)(1.14.18.5)
   2 ferrocytochrome b5 + 2 H+ + dioxygen + sphinganine(1+) => 2 ferricytochrome b5 + water + phytosphingosine(1+)  (cytosol)
   Genes: KAE8355965.1

408. acyl-CoA:sphingosine N-acyltransferase (2.3.1.24|2.3.1.291)
   phytosphingosine(1+) + tetracosanoyl-CoA => ceramide B (C24) + coenzyme A(4-) + H+  (cytosol)
   Genes: KAE8350358.1

409. dihydroceramide.ferrocytochrome b5:oxygen oxidoreductase (4.5-dehydrogenating) (1.14.19.17)
   ceramide B (C24) + 2 ferrocytochrome b5 + 2 H+ + dioxygen => ceramide C (C24) + 2 ferricytochrome b5 + 3 water  (cytosol)
   Genes: KAE8353931.1

410. dihydroceramide.ferrocytochrome b5:oxygen oxidoreductase (4.5-dehydrogenating) (1.14.19.17)
   ceramide C (C24) + 2 ferrocytochrome b5 + 2 H+ + 2 dioxygen => ceramide D (C24) + 2 ferricytochrome b5 + water  (cytosol)
   Genes: KAE8353931.1

411. N-Acylsphingosine amidohydrolase (3.5.1.23)
   ceramide B (C24) + water => phytosphingosine(1+) + lignocerate  (cytosol)
   Genes: KAE8352458.1

412. acyl-CoA:sphingosine N-acyltransferase (2.3.1.24|2.3.1.291)
   hexacosanoyl-CoA + phytosphingosine(1+) => ceramide B (C26) + coenzyme A(4-) + H+  (cytosol)
   Genes: KAE8350358.1

413. dihydroceramide.ferrocytochrome b5:oxygen oxidoreductase (4.5-dehydrogenating) (1.14.19.17)
   ceramide B (C26) + 2 ferrocytochrome b5 + 2 H+ + dioxygen => ceramide C (C26) + 2 ferricytochrome b5 + 3 water  (cytosol)
   Genes: KAE8353931.1

414. (2.4.1.80)
   ceramide C (C26) + UDP-D-glucose(2-) => beta-D-glucosyl-N-acylsphingosine 26 + H+ + UDP(3-)  (cytosol)
   Genes: KAE8352752.1 or KAE8351564.1

415. D-Glucosyl-N-acylsphingosine glucohydrolase (3.2.1.45)
   beta-D-glucosyl-N-acylsphingosine 26 + water => ceramide C (C26) + alpha-D-glucose  (cytosol)
   Genes: KAE8350728.1

416. N-Acylsphingosine amidohydrolase (3.5.1.23)
   ceramide C (C26) + water => cerotate + sphingosine(1+)  (cytosol)
   Genes: KAE8352458.1

417. long-chain-fatty-acid---CoA ligase (6.2.1.3)
   ATP(4-) + coenzyme A(4-) + cerotate => AMP(2-) + hexacosanoyl-CoA + diphosphate(3-)  (cytosol)
   Genes: KAE8348598.1 or KAE8349095.1

418. acyl-CoA:sphingosine N-acyltransferase (2.3.1.24)
   hexacosanoyl-CoA + sphinganine(1+) => ceramide A (C26) + coenzyme A(4-) + H+  (cytosol)
   Genes: KAE8350358.1

419. dihydroceramide.ferrocytochrome b5:oxygen oxidoreductase (4.5-dehydrogenating) (1.14.19.17)
   ceramide A (C26) + 2 ferrocytochrome c + 2 H+ + dioxygen => ceramide C (C26) + 2 ferricytochrome c + 2 water  (cytosol)
   Genes: KAE8353931.1

420. zeta-Carotene, hydrogen-donor:oxygen oxidoreductase (1.3.5.6|1.3.99.26|1.3.99.28|1.3.99.30|1.3.99.31)
   2 ferricytochrome c + all-trans-zeta-carotene => 2 ferrocytochrome c + neurosporene  (cytosol)

421. dihydroceramide.ferrocytochrome b5:oxygen oxidoreductase (4.5-dehydrogenating) (1.14.19.17)
   ceramide A (C24) + 2 ferrocytochrome c + 2 H+ + dioxygen => ceramide C (C24) + 2 ferricytochrome c + 2 water  (cytosol)
   Genes: KAE8353931.1

422. Neurosporene, hydrogen-donor:oxygen oxidoreductase (1.3.5.6|1.3.99.26|1.3.99.30|1.3.99.31)
   2 ferricytochrome c + neurosporene => 2 ferrocytochrome c + lycopene  (cytosol)

423. Cytochrome c apocytochrome-c-lyase (4.4.1.17)
   ferroheme b <=> ferrocytochrome c  (cytosol)
   Genes: KAE8348161.1 or KAE8353912.1

424. carotenoid beta-end group lyase (decyclizing) (5.5.1.19)
   lycopene => gamma-carotene  (cytosol)
   Genes: KAE8350986.1

425. carotenoid beta-end group lyase (decyclizing) (5.5.1.19)
   gamma-carotene => beta-Carotene  (cytosol)
   Genes: KAE8350986.1

426. beta-carotene:oxygen 15.15'-oxidoreductase (bond-cleaving) (1.13.11.63)
   beta-Carotene + dioxygen => 2 All-trans-Retinal  (cytosol)

427. retinal:NAD+ oxidoreductase (1.2.1.36)
   water + NAD(1-) + All-trans-Retinal => 2 H+ + NADH(2-) + retinoate  (cytosol)

428. salicylate.NADH:oxygen oxidoreductase (1-hydroxylating. decarboxylating) (1.14.13.1)
   2 H+ + NADH(2-) + dioxygen + salicylate => Catechol + carbon dioxide + water + NAD(1-)  (cytosol)
   Genes: KAE8355618.1

429. Acetaldehyde:NAD+ oxidoreductase (1.2.1.3|1.2.1.5)
   acetaldehyde + water + NAD(1-) => acetate + 2 H+ + NADH(2-)  (cytosol)
   Genes: KAE8357041.1 or KAE8352625.1 or KAE8350416.1

430. (1.5.1.-)
   2-aminomuconate + water + 2 H+ + NADH(2-) => 2-oxoadipate(2-) + NAD(1-) + ammonium  (cytosol)

431. 2-Aminomuconate semialdehyde:NAD+ 6-oxidoreductase (1.2.1.32)
   2-aminomuconate semialdehyde + water + NAD(1-) => 2-aminomuconate + 2 H+ + NADH(2-)  (cytosol)
   Genes: KAE8354355.1

432. L-Proline:NAD+ 5-oxidoreductase (1.5.1.2)
   (S)-1-pyrroline-5-carboxylate + 2 H+ + NADH(2-) => NAD(1-) + L-proline zwitterion  (cytosol)
   Genes: KAE8354346.1

433. 4-Hydroxyphenylacetaldehyde:NAD+ oxidoreductase (1.2.1.5|1.2.1.29|1.2.1.53)
   (4-hydroxyphenyl)acetaldehyde + water + NAD(1-) => (4-hydroxyphenyl)acetate + 2 H+ + NADH(2-)  (cytosol)
   Genes: KAE8357041.1 or KAE8352625.1 or KAE8350416.1

434. 4-Hydroxyphenylacetaldehyde:NADP+ oxidoreductase (1.2.1.5)
   (4-hydroxyphenyl)acetate + 2 H+ + NADPH(4-) => (4-hydroxyphenyl)acetaldehyde + water + NADP(3-)  (cytosol)
   Genes: KAE8357041.1 or KAE8352625.1 or KAE8350416.1

435. ammonia:NAD+ oxidoreductase (1.7.1.4|1.7.1.15)
   5 H+ + 3 NADH(2-) + nitrite => 2 water + 3 NAD(1-) + ammonium  (cytosol)
   Genes: KAE8355023.1

436. Phenylacetaldehyde:NAD+ oxidoreductase (1.2.1.5|1.2.1.39)
   water + NAD(1-) + phenylacetaldehyde => 2 H+ + NADH(2-) + phenylacetate  (cytosol)
   Genes: KAE8357041.1 or KAE8352625.1 or KAE8350416.1

437. (R)-Lactate:NAD+ oxidoreductase (1.1.1.28)
   H+ + NADH(2-) + pyruvate => (R)-lactate + NAD(1-)  (cytosol)
   Genes: KAE8355982.1

438. (R)-lactate hydro-lyase, EC 4.2.1.130
   H+ + (R)-lactate => water + methylglyoxal  (cytosol)
   Genes: KAE8352044.1

439. (R)-S-Lactoylglutathione methylglyoxal-lyase (isomerizing) (4.4.1.5)
   reduced glutathione + methylglyoxal => H+ + (R)-S-lactoylglutathionate  (cytosol)
   Genes: KAE8355907.1 or KAE8353709.1

440. (R)-S-Lactoylglutathione hydrolase (3.1.2.6)
   water + (R)-S-lactoylglutathionate => reduced glutathione + (R)-lactate  (cytosol)
   Genes: KAE8349701.1

441. glutathione:hydrogen-peroxide oxidoreductase (1.11.1.9)
   2 reduced glutathione + hydrogen peroxide => oxidized glutathione + 2 water  (cytosol)
   Genes: KAE8350069.1

442. glutathione:NADP+ oxidoreductase (1.8.1.7)
   oxidized glutathione + H+ + NADPH(4-) => 2 reduced glutathione + NADP(3-)  (cytosol)
   Genes: KAE8349299.1

443. glutathione gamma-glutamylaminopeptidase (3.4.19.13)
   reduced glutathione + water => L-cysteinylglycine zwitterion + L-glutamate + H+  (cytosol)
   Genes: KAE8349178.1

444. L-cysteinylglycine dipeptidase (3.4.11.1|3.4.11.2|3.4.11.23|3.4.13.-), EC 3.4.13.18
   L-cysteinylglycine zwitterion + water <=> L-cysteine zwitterion + glycine zwitterion  (cytosol)
   Genes: KAE8349653.1 or KAE8349294.1

445. L-cysteine hydrogen-sulfide-lyase (deaminating pyruvate-forming) (4.4.1.1)
   L-cysteine zwitterion + water => hydrogen sulfide + ammonium + pyruvate  (cytosol)
   Genes: KAE8351216.1

446. pyruvate decarboxylase facilitated (4.1.1.1)
   acetaldehyde + H+ + pyruvate => (R)-acetoin + carbon dioxide  (cytosol)
   Genes: KAE8353569.1

447. Pyruvate:carbon-dioxide ligase (ADP-forming) (6.4.1.1)
   ATP(4-) + hydrogencarbonate + pyruvate => ADP(3-) + H+ + oxaloacetate(2-) + hydrogenphosphate  (cytosol)
   Genes: KAE8351905.1

448. ATP:oxaloacetate carboxy-lyase (transphosphorylating phosphoenolpyruvate-forming) (4.1.1.49)
   ATP(4-) + oxaloacetate(2-) => ADP(3-) + carbon dioxide + phosphonatoenolpyruvate  (cytosol)
   Genes: KAE8351647.1

449. (2.7.1.40)
   H+ + phosphonatoenolpyruvate + UDP(3-) => pyruvate + UTP(4-)  (cytosol)
   Genes: KAE8353984.1

450. (2.7.1.11)
   sedoheptulose 7-phosphate(2-) + UTP(4-) => H+ + sedoheptulose 1,7-bisphosphate(4-) + UDP(3-)  (cytosol)
   Genes: KAE8352383.1

451. nucleoside kinase (2.7.1.73)
   2'-deoxyadenosine + UTP(4-) <=> dAMP(2-) + H+ + UDP(3-)  (cytosol)

452. adenylate kinase (2.7.4.3)
   dAMP(2-) + dATP(4-) => 2 dADP(3-)  (cytosol)
   Genes: KAE8350744.1

453. ATP:dAMP phosphotransferase (2.7.4.3|2.7.4.11)
   ATP(4-) + dAMP(2-) => ADP(3-) + dADP(3-)  (cytosol)
   Genes: KAE8350744.1

454. UDP phosphohydrolase (3.6.1.5|3.6.1.6)
   water + UDP(3-) => H+ + hydrogenphosphate + UMP(2-)  (cytosol)
   Genes: KAE8351565.1 or KAE8354719.1

455. (2.7.4.3)
   UMP(2-) + UTP(4-) => 2 UDP(3-)  (cytosol)
   Genes: KAE8350744.1

456. uracil phosphoribosyltransferas (3.2.2.-)
   water + UMP(2-) => aldehydo-D-ribose 5-phosphate(2-) + uracil  (cytosol)

457. ATP:D-ribose-5-phosphate diphosphotransferase (2.7.6.1)
   ATP(4-) + aldehydo-D-ribose 5-phosphate(2-) => AMP(2-) + H+ + 5-O-phosphonato-alpha-D-ribofuranosyl diphosphate(5-)  (cytosol)
   Genes: KAE8356548.1

458. 1-(5-phospho-D-ribosyl)-ATP:diphosphate phospho-D-ribosyl-transferase (2.4.2.17)
   ATP(4-) + 5-O-phosphonato-alpha-D-ribofuranosyl diphosphate(5-) => diphosphate(3-) + 1-(5-phospho-beta-D-ribosyl)-ATP(6-)  (cytosol)
   Genes: KAE8353893.1

459. Phosphoribosyl-ATP pyrophosphohydrolase (3.6.1.31)
   water + 1-(5-phospho-beta-D-ribosyl)-ATP(6-) => H+ + diphosphate(3-) + 1-(5-phosphonato-beta-D-ribosyl)-5'-AMP(4-)  (cytosol)
   Genes: KAE8353755.1

460. 1-(5-phospho-D-ribosyl)-AMP 1.6-hydrolase (3.5.4.19)
   water + 1-(5-phosphonato-beta-D-ribosyl)-5'-AMP(4-) => 1-(5-phospho-beta-D-ribosyl)-5-[(5-phospho-beta-D-ribosylamino)methylideneamino]imidazole-4-carboxamide(4-)  (cytosol)

461. N-(5'-phospho-D-ribosylformimino)-5-amino-1- (5''-phospho-D-ribosyl)-4-imidazolecarboxamide ketol-isomerase (5.3.1.16)
   1-(5-phospho-beta-D-ribosyl)-5-[(5-phospho-beta-D-ribosylamino)methylideneamino]imidazole-4-carboxamide(4-) => 5-[(5-phospho-1-deoxy-D-ribulos-1-ylimino)methylamino]-1-(5-phospho-beta-D-ribosyl)imidazole-4-carboxamide(4-)  (cytosol)
   Genes: KAE8355527.1

462. (2.4.2.-|4.1.3.-)
   L-glutamine zwitterion + 5-[(5-phospho-1-deoxy-D-ribulos-1-ylimino)methylamino]-1-(5-phospho-beta-D-ribosyl)imidazole-4-carboxamide(4-) => 5-amino-1-(5-phospho-D-ribosyl)imidazole-4-carboxamide(2-) + D-erythro-1-(imidazol-4-yl)glycerol 3-phosphate(2-) + L-glutamate + H+  (cytosol)

463. D-erythro-1-(Imidazol-4-yl)glycerol 3-phosphate hydro-lyase (4.2.1.19)
   D-erythro-1-(imidazol-4-yl)glycerol 3-phosphate(2-) => water + 3-(imidazol-4-yl)-2-oxopropyl phosphate(2-)  (cytosol)
   Genes: KAE8348110.1

464. (2.4.2.8|2.4.2.22)
   5-O-phosphonato-alpha-D-ribofuranosyl diphosphate(5-) + 9H-xanthine => diphosphate(3-) + 5'-xanthylate(2-)  (cytosol)
   Genes: KAE8349803.1

465. xanthosine 5'-phosphate phosphohydrolase (3.1.3.5)
   water + 5'-xanthylate(2-) => hydrogenphosphate + xanthosine  (cytosol)
   Genes: KAE8349910.1

466. Xanthosine-5'-phosphate:ammonia ligase (AMP-forming) (6.3.5.2)
   ATP(4-) + ammonium + 5'-xanthylate(2-) => AMP(2-) + GMP(2-) + 2 H+ + diphosphate(3-)  (cytosol)
   Genes: KAE8354916.1

467. ATP:GMP phosphotransferase (2.7.4.8)
   ATP(4-) + GMP(2-) => ADP(3-) + GDP(3-)  (cytosol)
   Genes: KAE8349421.1

468. Xanthosine-5'-phosphate:L-glutamine amido-ligase (AMP-forming) (6.3.5.2)
   ATP(4-) + L-glutamine zwitterion + water + 5'-xanthylate(2-) => AMP(2-) + L-glutamate + GMP(2-) + 2 H+ + diphosphate(3-)  (cytosol)
   Genes: KAE8354916.1

469. UMP:diphosphate phospho-D-ribosyltransferase (2.4.2.9)
   5-O-phosphonato-alpha-D-ribofuranosyl diphosphate(5-) + uracil => diphosphate(3-) + UMP(2-)  (cytosol)
   Genes: KAE8348445.1

470. GMP:diphosphate 5-phospho-D-ribosyltransferase (2.4.2.7|2.4.2.8|2.4.2.22)
   guanine + 5-O-phosphonato-alpha-D-ribofuranosyl diphosphate(5-) => GMP(2-) + diphosphate(3-)  (cytosol)
   Genes: KAE8351550.1

471. (3.1.3.-) 1 1 1 1 1 1 1 1 1 1 0 1 1 1 1 1 1 1 1 1 0 1 1 1 1
   water + aldehydo-D-ribose 5-phosphate(2-) => hydrogenphosphate + D-ribose  (cytosol)

472. ATP:D-ribose 5-phosphotransferase (2.7.1.15)
   ATP(4-) + D-ribose => ADP(3-) + H+ + aldehydo-D-ribose 5-phosphate(2-)  (cytosol)
   Genes: KAE8354209.1

473. uracil hydro-lyase (adding D-ribose 5-phosphate pseudouridine-5'-phosphate-forming) (4.2.1.70), EC 5.4.99.-, 5.4.99.25, 5.4.99.44, 5.4.99.45
   aldehydo-D-ribose 5-phosphate(2-) + uracil => water + pseudouridine 5'-phosphate(2-)  (cytosol)
   Genes: KAE8350485.1

474. pseudouridine-5'-phosphate phosphohydrolase (3.1.3.96)
   water + pseudouridine 5'-phosphate(2-) => hydrogenphosphate + pseudouridine  (cytosol)
   Genes: KAE8356354.1

475. D-ribose-5-phosphate aldose-ketose-isomerase (5.3.1.6)
   D-ribulose 5-phosphate <=> aldehydo-D-ribose 5-phosphate(2-)  (cytosol)
   Genes: KAE8356339.1

476. D-Ribose 1.5-phosphomutase (5.4.2.2|5.4.2.7)
   alpha-D-ribose 1-phosphate(2-) <=> aldehydo-D-ribose 5-phosphate(2-)  (cytosol)
   Genes: KAE8355213.1

477. UTP:N-acetyl-D-glucosamine-1-phosphate uridylyltransferase (2.7.7.23)
   N-acetyl-alpha-D-glucosamine 1-phosphate(2-) + H+ + UTP(4-) => diphosphate(3-) + UDP-N-acetyl-alpha-D-glucosamine(2-)  (cytosol)

478. UDP-N-acetyl-D-glucosamine:chitin 4-beta-N-acetylglucosaminyl-transferase (2.4.1.16)
   UDP-N-acetyl-alpha-D-glucosamine(2-) => Chitin monomer + H+ + UDP(3-)  (cytosol)
   Genes: KAE8355272.1

479. chitinase (3.2.1.14)
   Chitin monomer + water => N-acetyl-D-glucosamine  (cytosol)
   Genes: KAE8353840.1

480. Chitin amidohydrolase (3.5.1.41)
   Chitin monomer + water => acetate + chitosan + H+  (cytosol)
   Genes: KAE8357009.1

481. (3.2.1.132)
   chitosan + water => 2-dehydro-D-gluconate + H+  (cytosol)
   Genes: KAE8352696.1

482. artificial
   4.9208 Chitin monomer => chitin 1 g  (cytosol)

483. UTP:D-glucose-1-phosphate uridylyltransferase (2.7.7.9|2.7.7.64)
   alpha-D-glucose 1-phosphate(2-) + H+ + UTP(4-) => diphosphate(3-) + UDP-D-glucose(2-)  (cytosol)
   Genes: KAE8348839.1

484. (2.4.1.11)
   water + UDP-D-glucose(2-) => Glycogen C6H10O5 + H+ + UDP(3-)  (cytosol)
   Genes: KAE8354203.1

485. (2.4.1.1)
   Glycogen C6H10O5 + hydrogenphosphate => alpha-D-glucose 1-phosphate(2-)  (cytosol)
   Genes: KAE8355032.1

486. D-Glucose 1-phosphate 1.6-phosphomutase (5.4.2.2|5.4.2.5)
   alpha-D-glucose 6-phosphate(2-) <=> alpha-D-glucose 1-phosphate(2-)  (cytosol)
   Genes: KAE8355213.1

487. UDP-glucose:D-galactose-1-phosphate uridylyltransferase (2.7.7.12)
   alpha-D-galactose 1-phosphate(2-) + UDP-D-glucose(2-) <=> alpha-D-glucose 1-phosphate(2-) + UDP-alpha-D-galactose(2-)  (cytosol)
   Genes: KAE8350901.1

488. UDP-glucose 4-epimerase UDP-D-glucose 4-epimerase (5.1.3.2), EC 5.1.3.3
   UDP-alpha-D-galactose(2-) <=> UDP-D-glucose(2-)  (cytosol)
   Genes: KAE8354388.1 or KAE8356535.1

489. Glycogen synthase (2.4.1.11)
   water + UDP-D-glucose(2-) => (1,4-alpha-D-glucosyl)n + H+ + UDP(3-)  (cytosol)
   Genes: KAE8354203.1

490. (2.4.1.18)
   (1,4-alpha-D-glucosyl)n => Glycogen C6H10O5  (cytosol)
   Genes: KAE8348634.1

491. (3.2.1.3)
   Glycogen C6H10O5 + water => alpha-D-glucose  (cytosol)
   Genes: KAE8355874.1

492. D-Glucose:D-fructose oxidoreductase (1.1.99.28)
   D-fructose + alpha-D-glucose => D-glucono-1,5-lactone + D-sorbitol  (cytosol)
   Genes: KAE8353118.1

493. D-Glucono-1.5-lactone lactonohydrolase (3.1.1.17)
   D-glucono-1,5-lactone + water => D-gluconate + H+  (cytosol)
   Genes: KAE8354441.1

494. ATP:D-Gluconate 6-phosphotransferase (2.7.1.12)
   ATP(4-) + D-gluconate => 6-phosphonatooxy-D-gluconate + ADP(3-) + H+  (cytosol)
   Genes: KAE8352821.1

495. Melibiitol galactohydrolase (3.2.1.22)
   D-galactopyranose + D-sorbitol <=> water + melibiitol  (cytosol)
   Genes: KAE8356687.1 or KAE8356244.1

496. ATP:D-glucose 6-phosphotransferase (2.7.1.1|2.7.1.2)
   ATP(4-) + alpha-D-glucose => ADP(3-) + alpha-D-glucose 6-phosphate(2-) + H+  (cytosol)
   Genes: KAE8350068.1

497. UDPglucose:D-glucose-6-phosphate 1-D-glucosyltransferase (2.4.1.15)
   alpha-D-glucose 6-phosphate(2-) + UDP-D-glucose(2-) => H+ + alpha,alpha-trehalose 6-phosphate(2-) + UDP(3-)  (cytosol)
   Genes: KAE8355098.1 or KAE8355184.1

498. Trehalose-6-phosphate phosphohydrolase (3.1.3.12)
   water + alpha,alpha-trehalose 6-phosphate(2-) => hydrogenphosphate + alpha,alpha-trehalose  (cytosol)
   Genes: KAE8348245.1 or KAE8348370.1

499. alpha.alpha-trehalose glucohydrolase (3.2.1.28)
   water + alpha,alpha-trehalose => 2 alpha-D-glucose  (cytosol)
   Genes: KAE8351940.1

500. glycosidase (3.2.1.-)
   water + salicin <=> salicyl alcohol + alpha-D-glucose  (cytosol)

501. (3.2.1.21)
   alpha-D-glucose + hydroquinone => arbutin + water  (cytosol)
   Genes: KAE8349450.1

502. artificial
   2.9211 alpha,alpha-trehalose => Trehalose 1 g  (cytosol)

503. alpha.alpha-Trehalose-6-phosphate phosphoglucohydrolase (3.2.1.93)
   water + alpha,alpha-trehalose 6-phosphate(2-) => alpha-D-glucose 6-phosphate(2-) + alpha-D-glucose  (cytosol)
   Genes: KAE8355138.1

504. D-Glucose 6-phosphate ketol-isomerase (5.3.1.9)
   alpha-D-glucose 6-phosphate(2-) <=> beta-D-fructofuranose 6-phosphate(2-)  (cytosol)
   Genes: KAE8353662.1

505. Fructose-6-phosphate aldolase (4.1.2.13), EC 4.1.2.-
   beta-D-fructofuranose 6-phosphate(2-) <=> dihydroxyacetone + D-glyceraldehyde 3-phosphate(2-)  (cytosol)

506. glycerol:NADP+ 2-oxidoreductase (glycerone-forming) (1.1.1.156)
   dihydroxyacetone + H+ + NADPH(4-) => glycerol + NADP(3-)  (cytosol)
   Genes: KAE8349344.1

507. glyceraldehyde 3-phosphate phosphatase (3.1.3.-)
   D-glyceraldehyde 3-phosphate(2-) + water => D-glyceraldehyde + hydrogenphosphate  (cytosol)

508. glycerol:NADP+ oxidoreductase (1.1.1.2|1.1.1.21|1.1.1.72|1.1.1.372)
   D-glyceraldehyde + H+ + NADPH(4-) => glycerol + NADP(3-)  (cytosol)
   Genes: KAE8355208.1 or KAE8351865.1 or KAE8355902.1

509. D-fructose 1-phosphate D-glyceraldehyde-3-phosphate-lyase (4.1.2.13)
   D-fructofuranose 1-phosphate(2-) <=> glycerone phosphate + D-glyceraldehyde  (cytosol)
   Genes: KAE8351742.1

510. D-glyceraldehyde-3-phosphate aldose-ketose-isomerase (5.3.1.1)
   glycerone phosphate <=> D-glyceraldehyde 3-phosphate(2-)  (cytosol)
   Genes: KAE8353963.1

511. 2-deoxy-D-ribose-5-phosphate acetaldehyde-lyase (D-glyceraldehyde-3-phosphate-forming) (4.1.2.4)
   acetaldehyde + D-glyceraldehyde 3-phosphate(2-) <=> 2-deoxy-D-ribose 5-phosphate  (cytosol)
   Genes: KAE8352129.1

512. NoEC
   D-5-deoxyribulose 1-phosphate <=> acetaldehyde + glycerone phosphate + 2 H+  (cytosol)

513. 1D-myo-inositol-3-phosphate lyase (isomerizing) (5.5.1.4)
   alpha-D-glucose 6-phosphate(2-) => 1D-myo-inositol 1-phosphate  (cytosol)
   Genes: KAE8356097.1

514. 1D-myo-inositol-3-phosphate lyase (isomerizing) (5.5.1.4)
   alpha-D-glucose 6-phosphate(2-) => 1D-myo-inositol 3-phosphate  (cytosol)
   Genes: KAE8356097.1

515. 1D-myo-inositol 3-phosphate phosphohydrolase (3.1.3.25)
   water + 1D-myo-inositol 3-phosphate => myo-Inositol + hydrogenphosphate  (cytosol)
   Genes: KAE8351012.1

516. artificial
   5.5507 Glycogen C6H10O5 => glycogen 1 g  (cytosol)

517. UDPglucose:1.3-D-glucan 3-D-glucosyltransferase (2.4.1.34)
   UDP-D-glucose(2-) => (1->3)-beta-D-glucan + H+ + UDP(3-)  (cytosol)
   Genes: KAE8356888.1

518. 1.3-D-Glucan glucanohydrolase (3.2.1.58)
   (1->3)-beta-D-glucan + water => alpha-D-glucose  (cytosol)
   Genes: KAE8355097.1

519. artificial
   6.1736 (1->3)-beta-D-glucan => (1->3)-beta-D-glucan 1 g  (cytosol)

520. UTP phosphohydrolase (3.6.1.5|3.6.1.39)
   water + UTP(4-) => H+ + hydrogenphosphate + UDP(3-)  (cytosol)
   Genes: KAE8351565.1 or KAE8354719.1

521. Uridine triphosphate pyrophosphohydrolase (3.6.1.8|3.6.1.9|3.6.1.19)
   water + UTP(4-) => H+ + diphosphate(3-) + UMP(2-)  (cytosol)
   Genes: KAE8350128.1

522. UTP:L-glutamine amido-ligase (ADP-forming) (6.3.4.2)
   ATP(4-) + L-glutamine zwitterion + water + UTP(4-) => ADP(3-) + CTP(4-) + L-glutamate + 2 H+ + hydrogenphosphate  (cytosol)
   Genes: KAE8350801.1

523. CDP phosphohydrolase (3.6.1.5)
   CTP(4-) + water => CDP(3-) + H+ + hydrogenphosphate  (cytosol)
   Genes: KAE8351565.1 or KAE8354719.1

524. artificial
   0.716 ATP(4-) + 0.697 CTP(4-) + 0.718 GTP(4-) + water + 3.064 H+ + 0.934 UTP(4-) => 3.064 diphosphate(3-) + RNA 1 g  (cytosol)

525. CTP:choline-phosphate cytidylyltransferase (2.7.7.15)
   choline phosphate(1-) + CTP(4-) + H+ => CDP-choline(1-) + diphosphate(3-)  (cytosol)
   Genes: KAE8354468.1

526. phosphate:oxaloacetate carboxy-lyase (adding phosphate phosphoenolpyruvate-forming) (4.1.1.31)
   carbon dioxide + water + phosphonatoenolpyruvate => H+ + oxaloacetate(2-) + hydrogenphosphate  (cytosol)
   Genes: KAE8350619.1

527. oxaloacetate carboxy-lyase (pyruvate-forming), EC 4.1.3.17, 4.1.1.3, 1.1.1.38, 1.1.1.40, 4.1.1.112
   H+ + oxaloacetate(2-) => carbon dioxide + pyruvate  (cytosol)
   Genes: KAE8351559.1

528. L-Cysteine:tRNA(Cys) ligase (AMP-forming) (6.1.1.16)
   ATP(4-) + L-cysteine zwitterion + TRNA(Cys) => AMP(2-) + Cys-tRNA(Cys) + diphosphate(3-)  (cytosol)
   Genes: KAE8352746.1

529. (R)-4'-phosphopantothenate:L-cysteine ligase (ATP-utilizing) (6.3.2.51)
   (R)-4'-phosphonatopantothenate(3-) + ATP(4-) + L-cysteine zwitterion => N-[(R)-4-phosphonatopantothenoyl]-L-cysteinate(3-) + AMP(2-) + H+ + diphosphate(3-)  (cytosol)
   Genes: KAE8355118.1

530. N-[(R)-4'-Phosphopantothenoyl]-L-cysteine carboxy-lyase (4.1.1.36)
   N-[(R)-4-phosphonatopantothenoyl]-L-cysteinate(3-) + H+ => carbon dioxide + D-pantetheine 4'-phosphate(2-)  (cytosol)
   Genes: KAE8354574.1

531. ATP:pantetheine-4'-phosphate adenylyltransferase (2.7.7.3)
   ATP(4-) + H+ + D-pantetheine 4'-phosphate(2-) => 3'-dephospho-CoA(2-) + diphosphate(3-)  (cytosol)
   Genes: KAE8352620.1

532. ATP:dephospho-CoA 3'-phosphotransferase (2.7.1.24)
   ATP(4-) + 3'-dephospho-CoA(2-) => ADP(3-) + coenzyme A(4-) + H+  (cytosol)
   Genes: KAE8348686.1

533. long-chain-fatty-acid---CoA ligase (6.2.1.3)
   ATP(4-) + coenzyme A(4-) + heptanoate => AMP(2-) + heptanoyl-CoA + diphosphate(3-)  (cytosol)
   Genes: KAE8348598.1 or KAE8349095.1

534. acyl-CoA hydrolase (3.1.2.2|3.1.2.20)
   water + heptanoyl-CoA => coenzyme A(4-) + H+ + heptanoate  (cytosol)
   Genes: KAE8350785.1 or KAE8355563.1 or KAE8350502.1

535. long-chain-fatty-acid---CoA ligase (6.2.1.3)
   ATP(4-) + coenzyme A(4-) + octanoate => AMP(2-) + octanoyl-CoA(4-) + diphosphate(3-)  (cytosol)
   Genes: KAE8348598.1 or KAE8349095.1

536. acyl-CoA hydrolase (3.1.2.2|3.1.2.20)
   water + octanoyl-CoA(4-) => coenzyme A(4-) + H+ + octanoate  (cytosol)
   Genes: KAE8350785.1 or KAE8355563.1 or KAE8350502.1

537. long-chain-fatty-acid---CoA ligase (6.2.1.3)
   ATP(4-) + coenzyme A(4-) + nonanoate => AMP(2-) + nonanoyl-CoA + diphosphate(3-)  (cytosol)
   Genes: KAE8348598.1 or KAE8349095.1

538. acyl-CoA hydrolase (3.1.2.2|3.1.2.20)
   water + nonanoyl-CoA => coenzyme A(4-) + H+ + nonanoate  (cytosol)
   Genes: KAE8350785.1 or KAE8355563.1 or KAE8350502.1

539. adipate-CoA ligase (6.2.1.-)
   adipate(2-) + ATP(4-) + coenzyme A(4-) => adipoyl-CoA(5-) + AMP(2-) + diphosphate(3-)  (cytosol)

540. long-chain-fatty-acid:CoA ligase (AMP-forming) (6.2.1.3)
   (9Z)-myristoleate + ATP(4-) + coenzyme A(4-) => (9Z)-tetradecenoyl-CoA + AMP(2-) + diphosphate(3-)  (cytosol)
   Genes: KAE8348598.1 or KAE8349095.1

541. long-chain-fatty-acid---CoA ligase (6.2.1.3)
   arachidate + ATP(4-) + coenzyme A(4-) => AMP(2-) + icosanoyl-CoA(4-) + diphosphate(3-)  (cytosol)
   Genes: KAE8348598.1 or KAE8349095.1

542. long-chain-fatty-acid---CoA ligase (6.2.1.3)
   ATP(4-) + behenate + coenzyme A(4-) => AMP(2-) + behenoyl-CoA(4-) + diphosphate(3-)  (cytosol)
   Genes: KAE8348598.1 or KAE8349095.1

543. Dephospho-CoA nucleotidohydrolase (3.6.1.9)
   3'-dephospho-CoA(2-) + water => AMP(2-) + 2 H+ + D-pantetheine 4'-phosphate(2-)  (cytosol)
   Genes: KAE8350128.1

544. glycine:tRNA(Gly) ligase (AMP-forming) (6.1.1.14)
   ATP(4-) + glycine zwitterion + TRNA(Gly) => AMP(2-) + Gly-tRNA(Gly) + diphosphate(3-)  (cytosol)
   Genes: KAE8349802.1

545. gamma-L-glutamyl-L-cysteine:glycine ligase (ADP-forming) (6.3.2.3)
   ATP(4-) + L-gamma-glutamyl-L-cysteinate(1-) + glycine zwitterion => ADP(3-) + reduced glutathione + hydrogenphosphate  (cytosol)
   Genes: KAE8354315.1

546. 5-Phospho-D-ribosylamine:glycine ligase (ADP-forming) (6.3.4.13)
   ATP(4-) + glycine zwitterion + 5-phospho-beta-D-ribosylaminium(1-) => ADP(3-) + N(1)-(5-phospho-D-ribosyl)glycinamide(1-) + H+ + hydrogenphosphate  (cytosol)
   Genes: KAE8348901.1

547. succinyl-CoA:glycine C-succinyltransferase (decarboxylating) (2.3.1.37)
   glycine zwitterion + succinyl-CoA => 5-amino-4-oxopentanoate + carbon dioxide + coenzyme A(4-)  (cytosol)
   Genes: KAE8355521.1

548. 5-aminolevulinate hydro-lyase (adding 5-aminolevulinate and cyclizing porphobilinogen-forming) (4.2.1.24
   2 5-amino-4-oxopentanoate + H+ => 2 water + porphobilinogen(1-)  (cytosol)
   Genes: KAE8348565.1

549. porphobilinogen:(4-[2-carboxyethyl]-3-[carboxymethyl]pyrrol-2-yl)methyltransferase (hydrolysing) (2.5.1.61)
   water + 4 porphobilinogen(1-) => hydroxymethylbilane + 4 ammonium  (cytosol)
   Genes: KAE8352633.1

550. Hydroxymethylbilane hydro-lyase(cyclizing) (4.2.1.75)
   hydroxymethylbilane => water + uroporphyrinogen III(8-)  (cytosol)
   Genes: KAE8355368.1

551. Uroporphyrinogen-III carboxy-lyase (4.1.1.37)
   4 H+ + uroporphyrinogen III(8-) => 4 carbon dioxide + coproporphyrinogen III(4-)  (cytosol)
   Genes: KAE8352080.1

552. Coproporphyrinogen:oxygen oxidoreductase(decarboxylating) (1.3.3.3)
   coproporphyrinogen III(4-) + 2 H+ + dioxygen => 2 carbon dioxide + 2 water + protoporphyrinogen(2-)  (cytosol)
   Genes: KAE8350749.1

553. protoporphyrinogen-IX:oxygen oxidoreductase (1.3.3.4)
   3 dioxygen + protoporphyrinogen(2-) => 3 hydrogen peroxide + protoporphyrin(2-)  (cytosol)
   Genes: KAE8353669.1

554. protoheme ferro-lyase (protoporphyrin-forming) (4.99.1.1)
   iron(2+) + protoporphyrin(2-) => 2 H+ + ferroheme b  (cytosol)

555. p-cumic alcohol:NAD+ oxidoreductase (1.2.1.8)
   betaine aldehyde + water + NAD(1-) => glycine betaine + 2 H+ + NADH(2-)  (cytosol)
   Genes: KAE8350586.1

556. Trimethylaminoacetate:L-homosysteine S-methyltransferase (2.1.1.5)
   glycine betaine + L-homocysteine zwitterion <=> N,N-dimethylglycine zwitterion + L-methionine zwitterion  (cytosol)
   Genes: KAE8355193.1

557. N.N-Dimethylglycine:oxygen oxidoreductase (demethylating) (1.5.3.10)
   N,N-dimethylglycine zwitterion + water + dioxygen => formaldehyde + hydrogen peroxide + sarcosine zwitterion  (cytosol)
   Genes: KAE8356368.1

558. sarcosine:oxygen oxidoreductase (deaminating) (1.4.3.19)
   water + dioxygen + sarcosine zwitterion => glyoxylate + hydrogen peroxide + methylammonium  (cytosol)
   Genes: KAE8354773.1

559. methylamine:oxygen oxidoreductase (deaminating) (copper-containing) (1.4.3.21)
   water + methylammonium + dioxygen => formaldehyde + hydrogen peroxide + ammonium  (cytosol)
   Genes: KAE8349131.1 or KAE8356142.1

560. ATP:L-methionine S-adenosyltransferase (2.5.1.6)
   ATP(4-) + water + L-methionine zwitterion => S-adenosyl-L-methionine zwitterion + hydrogenphosphate + diphosphate(3-)  (cytosol)
   Genes: KAE8348490.1

561. malonyl-[acyl-carrier protein] O-methyltransferase (2.1.1.197)
   S-adenosyl-L-methionine zwitterion + malonyl-[acp] => S-adenosyl-L-homocysteine zwitterion + malonate-methylester-[acp]  (cytosol)
   Genes: KAE8348442.1

562. ethanolamine N-methyltransferase (2.1.1.-)
   S-adenosyl-L-methionine zwitterion + N-methylethanolamine <=> S-adenosyl-L-homocysteine zwitterion + N,N-dimethylethanolamine + 2 H+  (cytosol)

563. beta-ketoacyl-[acyl-carrier-protein] synthase I (2.3.1.41), EC 2.3.1.85, 2.3.1.86, 2.3.1.179, 2.3.1.-
   malonyl-[acp] + malonate-methylester-[acp] => 3-ketoglutarate-methylester-[acp] + holo-[acp]  (cytosol)
   Genes: KAE8348586.1

564. S-Adenosyl-L-methionine:zymosterol C-methyltransferase (2.1.1.41)
   S-adenosyl-L-methionine zwitterion + zymosterol => S-adenosyl-L-homocysteine zwitterion + fecosterol + 2 H+  (cytosol)
   Genes: KAE8354883.1 or KAE8351144.1 or KAE8349560.1

565. S-Adenosyl-L-methionine:8-amino-7-oxononanoate aminotransferase (2.6.1.62)
   8-amino-7-oxononanoic acid zwitterion + S-adenosyl-L-methionine zwitterion + H+ <=> S-adenosyl-4-methylthio-2-oxobutanoate + 7,8-diaminononanoate cation  (cytosol)

566. 7.8-Diaminononanoate:carbon-dioxide cyclo-ligase (6.3.3.3)
   ATP(4-) + carbon dioxide + 7,8-diaminononanoate cation => ADP(3-) + dethiobiotin(1-) + 3 H+ + hydrogenphosphate  (cytosol)
   Genes: KAE8355488.1

567. L-Methionine:tRNAMet ligase (AMP-forming) (6.1.1.10)
   ATP(4-) + L-methionine zwitterion + TRNA(Met) => AMP(2-) + Met-tRNA(Met) + diphosphate(3-)  (cytosol)
   Genes: KAE8349940.1

568. hydroxymethylfurfural reductase (1.1.1.-)
   2,5-furandimethanol + NAD(1-) <=> H+ + 5-hydroxymethylfurfural + NADH(2-)  (cytosol)

569. alcohol dehydrogenase (1.1.1.1)
   3-methylthiopropanal + H+ + NADH(2-) => methionol + NAD(1-)  (cytosol)
   Genes: KAE8349837.1 or KAE8355568.1 or KAE8352205.1

570. 2'-phosphotransferase (2.7.1.160)
   NAD(1-) + hydrogenphosphate => ADP-D-ribose 1',2'-cyclic phosphate(3-) + water + nicotinamide  (cytosol)
   Genes: KAE8349859.1

571. phosphohydrolase (3.1.4.-)
   ADP-D-ribose 1',2'-cyclic phosphate(3-) + water => ADP ribose 1''-phosphate + H+  (cytosol)

572. ATP:NAD+ 2'-phosphotransferase (2.7.1.23)
   ATP(4-) + NAD(1-) => ADP(3-) + H+ + NADP(3-)  (cytosol)
   Genes: KAE8353227.1

573. NAD+ glycohydrolase (3.2.2.5)
   water + NAD(1-) => ADP-D-ribose(2-) + H+ + nicotinamide  (cytosol)
   Genes: KAE8351167.1

574. (3.6.1.13|3.6.1.21|3.6.1.53|3.6.1.-)
   ADP-D-ribose(2-) + water => AMP(2-) + 2 H+ + aldehydo-D-ribose 5-phosphate(2-)  (cytosol)
   Genes: KAE8351449.1

575. (3.6.1.21)
   ADP-D-ribose(2-) + water => AMP(2-) + 2 H+ + alpha-D-ribose 1-phosphate(2-)  (cytosol)
   Genes: KAE8354835.1

576. NAD+ phosphohydrolase (3.6.1.9|3.6.1.22)
   water + NAD(1-) => AMP(2-) + 2 H+ + NMN(-)  (cytosol)
   Genes: KAE8350128.1

577. ATP:nicotinamide-nucleotide adenylyltransferase (2.7.7.1|2.7.7.18)
   ATP(4-) + H+ + NMN(-) => NAD(1-) + diphosphate(3-)  (cytosol)
   Genes: KAE8350472.1 or KAE8356460.1

578. trans-cinnamate beta-oxidation, three-step reaction (addition of water, oxidation, cleavage) (4.2.1.17|1.1.1.35|2.3.1.169
   trans-cinnamate(1-) + 2 water + NAD(1-) => acetate + benzoate(1-) + 2 H+ + NADH(2-)  (cytosol)
   Genes: KAE8349246.1 or KAE8350662.1 or KAE8348834.1

579. benzoate.NADPH:oxygen oxidoreductase (2-hydroxylating) (1.14.13.-)
   benzoate(1-) + H+ + NADPH(4-) + dioxygen => water + NADP(3-) + salicylate  (cytosol)

580. benzoate.[reduced NADPH---hemoprotein reductase]:oxygen oxidoreductase (4-hydroxylating) (1.14.14.92)
   benzoate(1-) + H+ + NADPH(4-) + dioxygen => 3-hydroxybenzoate + water + NADP(3-)  (cytosol)
   Genes: KAE8354510.1

581. L-iditol:NAD+ 2-oxidoreductase (1.1.1.14)
   L-iditol + NAD(1-) <=> H+ + NADH(2-) + L-sorbopyranose  (cytosol)
   Genes: KAE8355356.1 or KAE8355103.1

582. xylitol:NAD+ oxidoreductase (1.1.1.307)
   H+ + NADH(2-) + D-xylose => NAD(1-) + xylitol  (cytosol)
   Genes: KAE8351158.1

583. L-rhamnose:NAD+ 1-oxidoreductase (1.1.1.378)
   NAD(1-) + L-rhamnose => H+ + NADH(2-) + L-rhamnono-1,4-lactone  (cytosol)
   Genes: KAE8351600.1

584. Ribitol:NAD+ 2-oxidoreductase (1.1.1.56)
   NAD(1-) + D-ribitol <=> H+ + NADH(2-) + D-ribulose  (cytosol)
   Genes: KAE8355543.1

585. xylitol:NAD+ 2-oxidoreductase (D-xylulose-forming) (1.1.1.9|1.1.1.14)
   NAD(1-) + xylitol <=> H+ + NADH(2-) + D-xylulose  (cytosol)
   Genes: KAE8350559.1 or KAE8348751.1

586. (1.14.13.-) 0 0 0 0 0 1 1 1 1 1 1 1 1 1 1 0 0 0 0 0
   (2-hydroxyphenyl)acetate + H+ + NADH(2-) + dioxygen => water + homogentisate + NAD(1-)  (cytosol)

587. Benzaldehyde:NAD+ oxidoreductase (1.2.1.28)
   benzaldehyde + water + NAD(1-) => benzoate(1-) + 2 H+ + NADH(2-)  (cytosol)
   Genes: KAE8355009.1

588. Indole-3-acetaldehyde:NAD+ oxidoreductase (1.2.1.3)
   water + indol-3-ylacetaldehyde + NAD(1-) => 2 H+ + indole-3-acetate + NADH(2-)  (cytosol)
   Genes: KAE8356127.1

589. 3-aminopropanal:NAD+ oxidoreductase (1.2.1.3|1.2.1.5|1.2.1.19)
   3-aminopropanal + water + NAD(1-) => beta-alanine zwitterion + H+ + NADH(2-)  (cytosol)
   Genes: KAE8357041.1 or KAE8352625.1 or KAE8350416.1

590. (R)-Pantoate:beta-alanine ligase (AMP-forming) (6.3.2.1)
   beta-alanine zwitterion + ATP(4-) + (R)-pantoate => AMP(2-) + H+ + (R)-pantothenate + diphosphate(3-)  (cytosol)
   Genes: KAE8350420.1

591. ATP:pantothenate 4'-phosphotransferase (2.7.1.33)
   ATP(4-) + (R)-pantothenate => (R)-4'-phosphonatopantothenate(3-) + ADP(3-) + H+  (cytosol)
   Genes: KAE8355111.1

592. 4'-apo-beta.psi-carotenal:NAD+ oxidoreductase (1.2.1.82)
   4'-apo-beta-carotenal + water + NAD(1-) => H+ + NADH(2-) + neurosporaxanthin  (cytosol)
   Genes: KAE8349860.1

593. 4-Aminobutyraldehyde:NAD+ oxidoreductase(1.2.1.3|1.2.1.19|1.2.1.-)
   4-ammoniobutanal + water + NAD(1-) => 4-aminobutanoate + 3 H+ + NADH(2-)  (cytosol)
   Genes: KAE8356127.1

594. D-arabinitol:NADP+ oxidoreductase (1.1.1.287)
   H+ + NADPH(4-) + D-xylulose => D-arabinitol + NADP(3-)  (cytosol)
   Genes: KAE8352934.1

595. ATP:D-xylulose 5-phosphotransferase (2.7.1.17)
   ATP(4-) + D-xylulose => ADP(3-) + H+ + D-xylulose 5-phosphate  (cytosol)
   Genes: KAE8349293.1